Organism: Brenneria alni. Proteins placed by automatic annotation (unreviewed entries).

Sub-pathway: AMP from ADP
Step 1 of 1: adenylate kinase (EC 2.7.4.3). Genes: adk (BIY29_01535, A0A421DTD1)
  AMP + ATP = 2 ADP [RHEA:12973]

Sub-pathway: AMP from adenine
Step 1 of 1: adenine phosphoribosyltransferase (EC 2.4.2.7). Genes: apt (BIY29_01510, A0A421DTJ7)
  AMP + diphosphate = 5-phospho-alpha-D-ribose 1-diphosphate + adenine [RHEA:16609]

Pathway: AMP biosynthesis via salvage pathway (purine metabolism) in Brenneria alni.
